AGORA2 Acaryochloris marina MBIC11017, a genome-scale metabolic model of Acaryochloris marina MBIC11017: subsystems with one or two reactions

Carbon fixation pathways in prokaryotes
- 3-hydroxypropanoyl-CoA(4-) <-> Water + acryloyl-CoA(4-) in the cytosol. 3-Hydroxypropionyl-CoA hydro-lyase, encoded by Acaryochloris_marina_MBIC11017__.RAST.CDS.1600.

Aminobenzoate degradation
- 4-nitrophenyl phosphate(2-) + Water -> proton + hydrogenphosphate + 4-Hydroxynitrobenzene, p-Nitrophenol in the cytosol. 4-Nitrophenyl phosphate phosphohydrolase (EC 3.1.3.1, 3.1.3.2, 3.1.3.41), encoded by Acaryochloris_marina_MBIC11017__.RAST.CDS.4443 or Acaryochloris_marina_MBIC11017__.RAST.CDS.4445 or Acaryochloris_marina_MBIC11017__.RAST.CDS.1217 or Acaryochloris_marina_MBIC11017__.RAST.CDS.1862 or Acaryochloris_marina_MBIC11017__.RAST.CDS.8364 or Acaryochloris_marina_MBIC11017__.RAST.CDS.5920 or Acaryochloris_marina_MBIC11017__.RAST.CDS.7920 or Acaryochloris_marina_MBIC11017__.RAST.CDS.6218 or Acaryochloris_marina_MBIC11017__.RAST.CDS.4209 or Acaryochloris_marina_MBIC11017__.RAST.CDS.5718 or Acaryochloris_marina_MBIC11017__.RAST.CDS.1852 or Acaryochloris_marina_MBIC11017__.RAST.CDS.8212 or Acaryochloris_marina_MBIC11017__.RAST.CDS.6219 or Acaryochloris_marina_MBIC11017__.RAST.CDS.283 or Acaryochloris_marina_MBIC11017__.RAST.CDS.2804 or Acaryochloris_marina_MBIC11017__.RAST.CDS.5072 or Acaryochloris_marina_MBIC11017__.RAST.CDS.3190 or Acaryochloris_marina_MBIC11017__.RAST.CDS.4580 or Acaryochloris_marina_MBIC11017__.RAST.CDS.2204.
- Benzamide + Water -> benzoate + Ammonium in the cytosol. Acylamide aminohydrolase (EC 3.5.1.4), encoded by Acaryochloris_marina_MBIC11017__.RAST.CDS.5991 or Acaryochloris_marina_MBIC11017__.RAST.CDS.7240.

Pentose and glucuronate interconversions
- D-ribulose 5-phosphate(2-) <-> D-Arabinose 5-phosphate in the cytosol. arabinose-5-phosphate isomerase (EC 5.3.1.13), encoded by Acaryochloris_marina_MBIC11017__.RAST.CDS.2175.
- ATP + D-ribulose 5-phosphate(2-) -> ADP + proton + D-Ribulose 1,5-bisphosphate in the cytosol. ATP:D-ribulose-5-phosphate 1-phosphotransferase, irreversible, encoded by Acaryochloris_marina_MBIC11017__.RAST.CDS.4922.

Butanoate metabolism
- crotonoyl-CoA(4-) + proton + Nicotinamide adenine dinucleotide - reduced <-> Butanoyl-CoA + Nicotinamide adenine dinucleotide in the cytosol. acyl-CoA dehydrogenase (butanoyl-CoA) (EC 1.3.8.1), encoded by Acaryochloris_marina_MBIC11017__.RAST.CDS.2133 or Acaryochloris_marina_MBIC11017__.RAST.CDS.6847.
- Water + Nicotinamide adenine dinucleotide + Succinic semialdehyde <-> 2 proton + Nicotinamide adenine dinucleotide - reduced + Succinate in the cytosol. succinate-semialdehyde dehydrogenase (NAD), reversible (EC 1.2.1.16, 1.2.1.24), encoded by Acaryochloris_marina_MBIC11017__.RAST.CDS.1840.

Plant polysaccharide degradation
- Arabinotriose + 2 Water -> 3 L-arabinose in the periplasm. arabinotriose arabinosidase, periplasmatic, no gene assigned.

Transport, extracellular
- Benzamide [extracellular space] <-> Benzamide [periplasm]. Benzamide diffusion extracellular to periplasm, no gene assigned.

Nucleotide sugar metabolism
- dTTP + D-Glucose 1-phosphate + proton -> dTDP-glucose(2-) + Diphosphate in the cytosol. Glucose-1-Phosphate Thymidylyltransferase (EC 2.7.7.24), encoded by Acaryochloris_marina_MBIC11017__.RAST.CDS.381.
- dTDP-glucose(2-) -> dTDP-4-dehydro-6-deoxy-alpha-D-glucose(2-) + Water in the cytosol. DTDPglucose 4, 6-Dehydratase (EC 4.2.1.46), encoded by Acaryochloris_marina_MBIC11017__.RAST.CDS.8322 or Acaryochloris_marina_MBIC11017__.RAST.CDS.382.

Galactose metabolism
- D-Glucose 1-phosphate + proton + UTP <-> Diphosphate + UDPglucose in the cytosol. UTP-Glucose-1-Phosphate Uridylyltransferase (EC 2.7.7.9), no gene assigned.
- UDPglucose <-> UDP-D-galactose(2-) in the cytosol. UDPglucose 4-Epimerase (EC 5.1.3.2), encoded by Acaryochloris_marina_MBIC11017__.RAST.CDS.5766 or Acaryochloris_marina_MBIC11017__.RAST.CDS.5775 or Acaryochloris_marina_MBIC11017__.RAST.CDS.3612 or Acaryochloris_marina_MBIC11017__.RAST.CDS.4483 or Acaryochloris_marina_MBIC11017__.RAST.CDS.2171 or Acaryochloris_marina_MBIC11017__.RAST.CDS.2040 or Acaryochloris_marina_MBIC11017__.RAST.CDS.2173 or Acaryochloris_marina_MBIC11017__.RAST.CDS.5584 or Acaryochloris_marina_MBIC11017__.RAST.CDS.2702 or Acaryochloris_marina_MBIC11017__.RAST.CDS.370.

tRNA Charging
- L-Glutamyl-tRNA(Glu) + proton + Nicotinamide adenine dinucleotide phosphate - reduced -> L-Glutamate 1-semialdehyde + Nicotinamide adenine dinucleotide phosphate + tRNA (Glu) in the cytosol. glutamyl-tRNA reductase (EC 1.2.1.70), encoded by Acaryochloris_marina_MBIC11017__.RAST.CDS.5763.
- ATP + L-glutamate + tRNA (Glu) -> AMP + L-Glutamyl-tRNA(Glu) + Diphosphate in the cytosol. Glutamyl-tRNA synthetase (EC 6.1.1.17), encoded by Acaryochloris_marina_MBIC11017__.RAST.CDS.5137.

Miscellaneous
- Carbon dioxide + Water <-> proton + Bicarbonate in the cytosol. Carboxylic Acid Dissociation (EC 4.2.1.1), encoded by Acaryochloris_marina_MBIC11017__.RAST.CDS.6678 or Acaryochloris_marina_MBIC11017__.RAST.CDS.92 or Acaryochloris_marina_MBIC11017__.RAST.CDS.3772 or Acaryochloris_marina_MBIC11017__.RAST.CDS.6824 or Acaryochloris_marina_MBIC11017__.RAST.CDS.3471.

Biosynthesis of siderophore group nonribosomal peptides
- Water + Isochorismate -> 2,3-Dihydro-2,3-dihydroxybenzoate + Pyruvate in the cytosol. isochorismatase (EC 3.3.2.1), encoded by Acaryochloris_marina_MBIC11017__.RAST.CDS.4172.

Squalene and cholesterol synthesis
- Isopentenyl diphosphate <-> Dimethylallyl diphosphate in the cytosol. Isopentenyl-Diphosphate D-Isomerase (EC 5.3.3.2), encoded by Acaryochloris_marina_MBIC11017__.RAST.CDS.3525 or Acaryochloris_marina_MBIC11017__.RAST.CDS.4380.

Oxidative phosphorylation
- Water + Diphosphate -> proton + 2 hydrogenphosphate in the cytosol. Inorganic Diphosphatase (EC 3.6.1.1), encoded by Acaryochloris_marina_MBIC11017__.RAST.CDS.2290.

Carbon fixation in photosynthetic organisms
- Carbon dioxide + Water + D-Ribulose 1,5-bisphosphate <-> 2 3-Phospho-D-glycerate + 2 proton in the cytosol. D-Ribulose 1,5-bisphosphate carboxy-lyase (dimerizing) (EC 4.1.1.39), encoded by Acaryochloris_marina_MBIC11017__.RAST.CDS.1767 or Acaryochloris_marina_MBIC11017__.RAST.CDS.1765.
- Water + Sedoheptulose 1,7-bisphosphate -> hydrogenphosphate + Sedoheptulose 7-phosphate in the cytosol. Sedoheptulose 1,7-bisphosphate 1-phosphohydrolase, encoded by Acaryochloris_marina_MBIC11017__.RAST.CDS.2266 or Acaryochloris_marina_MBIC11017__.RAST.CDS.5762.

Lipoate metabolism
- ATP + Lipoate <-> lipoyl-AMP(1-) + Diphosphate in the cytosol. RE1944 (EC 2.3.1.65), encoded by Acaryochloris_marina_MBIC11017__.RAST.CDS.5577.

Selenoamino acid metabolism
- ATP + Water + Selenide -> AMP + hydrogenphosphate + Selenophosphate in the cytosol. Selenophosphate Synthase (EC 2.7.9.3), encoded by Acaryochloris_marina_MBIC11017__.RAST.CDS.1396.

Drug metabolism
- 2 proton [periplasm] + Nicotinamide adenine dinucleotide - reduced [cytosol] + Nicotinamide adenine dinucleotide phosphate [cytosol] -> 2 proton [cytosol] + Nicotinamide adenine dinucleotide [cytosol] + Nicotinamide adenine dinucleotide phosphate - reduced [cytosol]. NAD(P) transhydrogenase, periplasmatic (EC 1.6.1.1), no gene assigned.

Others
- Water + Peptide-L-methionine + Oxidized thioredoxin <-> Peptide-L-methionine (R)-S-oxide + Reduced thioredoxin in the cytosol. Peptide-methionine thioredoxin-disulfide S-oxidoreductase, encoded by Acaryochloris_marina_MBIC11017__.RAST.CDS.2098 or Acaryochloris_marina_MBIC11017__.RAST.CDS.4454.